MapMan bin: Carbohydrate metabolism > starch metabolism > degradation > hydrolysis and phosphorolysis
Species: Cucumis sativus L.
Database: MapMan bin assignment (PLAZA 5.0)
Identifier: 3.2.3.3
Parent bin: Carbohydrate metabolism > starch metabolism > degradation
Child terms with annotated genes: Carbohydrate metabolism > starch metabolism > degradation > hydrolysis and phosphorolysis > amylase activities (9); Carbohydrate metabolism > starch metabolism > degradation > hydrolysis and phosphorolysis > starch-debranching activities (2); Carbohydrate metabolism > starch metabolism > degradation > hydrolysis and phosphorolysis > plastidial glucanotransferase (DPE1) (1); Carbohydrate metabolism > starch metabolism > degradation > hydrolysis and phosphorolysis > plastidial alpha-glucan phosphorylase (2)

Carbohydrate metabolism > starch metabolism > degradation > hydrolysis and phosphorolysis > amylase activities (9):
CsaV3_7G003840, CsaV3_6G005730, CsaV3_3G004100, CsaV3_3G011520, CsaV3_2G012230, CsaV3_5G032400, CsaV3_4G009250, CsaV3_4G037030, CsaV3_3G002150

Carbohydrate metabolism > starch metabolism > degradation > hydrolysis and phosphorolysis > starch-debranching activities (2):
CsaV3_3G047730, CsaV3_5G035900

Carbohydrate metabolism > starch metabolism > degradation > hydrolysis and phosphorolysis > plastidial glucanotransferase (DPE1) (1):
- CsaV3_2G017550

Carbohydrate metabolism > starch metabolism > degradation > hydrolysis and phosphorolysis > plastidial alpha-glucan phosphorylase (2):
CsaV3_4G008840 CsaV3_5G033210
